Atrazine degradation - Corynebacterium glyciniphilum
KEGG pathway cgy00791
Organism: Corynebacterium glyciniphilum (Prokaryotes > Bacteria > Actinomycetota > Corynebacterium)
Derived from the reference map by orthology, which does not show that the pathway is active here.
Class: Metabolism > Xenobiotics biodegradation and metabolism

## Reactions
* Urea => CO2. Urea + H2O <=> CO2 + 2 Ammonia (R00131, EC 3.5.1.5). Catalysed by urease subunit alpha: ureC (CGLY_02125); urease subunit beta: ureB (CGLY_02120); urease subunit gamma: ureA (CGLY_02110).
* Urea => Urea-1-carboxylate. ATP + Urea + HCO3- <=> ADP + Orthophosphate + Urea-1-carboxylate (R00774, EC 6.3.4.6). Catalysed by urea/guanidine carboxylase: CGLY_10940.
* Urea-1-carboxylate => CO2. Urea-1-carboxylate + H2O <=> 2 CO2 + 2 Ammonia (R00005, EC 3.5.1.54). Catalysed by allophanate hydrolase: CGLY_10915.
* Urea => HCO3-. Urea + 2 H2O <=> HCO3- + 2 Ammonia (R13420, EC 3.5.1.5). Catalysed by urease subunit alpha: ureC; urease subunit beta: ureB; urease subunit gamma: ureA.
* ATP + Guanidine + HCO3- <=> ADP + Orthophosphate + Carboxyguanidine (R13626, EC 6.3.4.26). Catalysed by urea/guanidine carboxylase: CGLY_10940.
* Carboxyguanidine + H2O <=> Urea-1-carboxylate + Ammonia (R13628, EC 3.5.1.140). Catalysed by carboxyguanidine deiminase: CGLY_10950; carboxyguanidine deiminase: CGLY_10945.
